# Protein biosynthesis > aminoacyl-tRNA synthetase activities > tryptophan-tRNA ligase

Organism: Oropetium thomaeum
Source: MapMan bin assignment (PLAZA 5.0)

Genes assigned to this bin (2):
- Ot_Chr10_g24100
- Ot_Chr3_g12459

Identifier: 17.2.20
Parent bin: Protein biosynthesis > aminoacyl-tRNA synthetase activities
